Siroheme biosynthesis in Streptomyces rubellomurinus

Class: Porphyrin-containing compound metabolism. Proteins placed by automatic annotation (unreviewed entries).

Sub-pathway: sirohydrochlorin from precorrin-2
Step 1 of 1: precorrin-2 dehydrogenase (EC 1.3.1.76). Genes: VM95_27505 (A0A0F2TCD0)
  precorrin-2 + NAD(+) = sirohydrochlorin + NADH + 2 H(+) [RHEA:15613]
